Pathway: Benzoate degradation - Formosa sp. Hel1_33_131
KEGG pathway for00362
Organism: Formosa sp. Hel1_33_131 (Prokaryotes > Bacteria > Bacteroidota > Formosa)
The steps and any description are KEGG's general ones. This genome's genes are matched to them by orthology.
Class: Metabolism > Xenobiotics biodegradation and metabolism

Reactions:
- 2-Hydroxymuconate semialdehyde => 2-Hydroxymuconate. 2-Hydroxymuconate semialdehyde + NAD+ + H2O <=> 2-Hydroxymuconate + NADH + H+ (R02762, EC 1.2.1.85). Catalysed by aminomuconate-semialdehyde/2-hydroxymuconate-6-semialdehyde dehydrogenase: FORMB_05920.
- 3-Oxoadipyl-CoA => Succinyl-CoA + Acetyl-CoA. Succinyl-CoA + Acetyl-CoA <=> CoA + 3-Oxoadipyl-CoA (R00829, EC 2.3.1.16). Catalysed by acetyl-CoA acyltransferase: FORMB_23670.
- 3-Hydroxypimeloyl-CoA => 3-Oxopimeloyl-CoA. 3-Hydroxypimeloyl-CoA + NAD+ <=> 3-Oxopimeloyl-CoA + NADH + H+ (R05305, EC 1.1.1.35). Catalysed by 3-hydroxyacyl-CoA dehydrogenase: FORMB_23690.
- 3-Oxopimeloyl-CoA => Glutaryl-CoA. 3-Oxopimeloyl-CoA + CoA <=> Glutaryl-CoA + Acetyl-CoA (R05586, EC 2.3.1.16). Catalysed by acetyl-CoA acyltransferase: FORMB_23670.
- Glutaryl-CoA => Crotonoyl-CoA. Glutaryl-CoA + Electron-transferring flavoprotein <=> Crotonoyl-CoA + Reduced electron-transferring flavoprotein + CO2 (R02488, EC 1.3.8.6). Catalysed by glutaryl-CoA dehydrogenase: FORMB_19640.
- (S)-3-Hydroxybutanoyl-CoA => Acetoacetyl-CoA. (S)-3-Hydroxybutanoyl-CoA + NADP+ <=> Acetoacetyl-CoA + NADPH + H+ (R01976, EC 1.1.1.157). Catalysed by 3-hydroxybutyryl-CoA dehydrogenase: FORMB_21740.
- Acetoacetyl-CoA => Acetyl-CoA. 2 Acetyl-CoA <=> CoA + Acetoacetyl-CoA (R00238, EC 2.3.1.16, 2.3.1.9). Catalysed by acetyl-CoA C-acetyltransferase: FORMB_21960; acetyl-CoA acyltransferase: FORMB_23670.
